One subsystem of EMBL GEMs Roseovarius aestuarii CECT 7745, a genome-scale metabolic model of Roseovarius aestuarii CECT 7745: 3 reactions and 3 genes.
The model file names no subsystems; reactions are grouped by the subsystem or pathway that their identifiers have in BiGG, VMH, KEGG or MetaCyc, so a group may be only a fragment of its pathway.

1. Betaine-aldehyde dehydrogenase, EC 1.2.1.8
   Betaine aldehyde + H2O + NAD+ -> Glycine betaine + 2 H+ + NADH  (cytosol)
   Genes: WP_085800170.1 or WP_085800593.1

2. Glycine-cleavage complex, EC 1.4.4.2
   Glycine + H+ + Lipoylprotein -> CO2 + S Aminomethyldihydrolipoylprotein  (cytosol)

3. SER AL, EC 4.3.1.19
   L-Serine -> H+ + Pyruvate + Ammonia  (cytosol)
   Genes: WP_085801101.1

Subsystem: Glycine, serine and threonine metabolism